# Vitamin B6 metabolism - Bordetella pertussis 137
KEGG pathway bpeu00750
Organism: Bordetella pertussis 137 (Prokaryotes > Bacteria > Betaproteobacteria > Bordetella)
Projected from a reference pathway through KEGG orthologs, so not all of it need apply to this organism.
Class: Metabolism > Metabolism of cofactors and vitamins

## Pyridoxal phosphate biosynthesis, erythrose-4P => pyridoxal-P (module M00124, partly present)
1. D-Erythrose 4-phosphate <=> 4-Phospho-D-erythronate. Reaction R01825. No gene is listed for this step.
2. 4-Phospho-D-erythronate <=> 2-Oxo-3-hydroxy-4-phosphobutanoate. Reaction R04210. No gene is listed for this step.
3. 2-Oxo-3-hydroxy-4-phosphobutanoate <=> O-Phospho-4-hydroxy-L-threonine. O-Phospho-4-hydroxy-L-threonine + 2-Oxoglutarate <=> 2-Oxo-3-hydroxy-4-phosphobutanoate + L-Glutamate (R05085, EC 2.6.1.52). Catalysed by phosphoserine aminotransferase: serC (Q425_8820).
4. O-Phospho-4-hydroxy-L-threonine => 2-Amino-3-oxo-4-phosphonooxybutyrate. O-Phospho-4-hydroxy-L-threonine + NAD+ <=> 2-Amino-3-oxo-4-phosphonooxybutyrate + NADH + H+ (R05681, EC 1.1.1.262). Catalysed by 4-hydroxythreonine-4-phosphate dehydrogenase: Q425_25890.
5. 2-Amino-3-oxo-4-phosphonooxybutyrate => 3-Amino-2-oxopropyl phosphate. 2-Amino-3-oxo-4-phosphonooxybutyrate <=> 3-Amino-2-oxopropyl phosphate + CO2 (R07406, EC 1.1.1.262). Catalysed by 4-hydroxythreonine-4-phosphate dehydrogenase: Q425_25890.
6. 3-Amino-2-oxopropyl phosphate => Pyridoxine phosphate. 3-Amino-2-oxopropyl phosphate + 1-Deoxy-D-xylulose 5-phosphate <=> Pyridoxine phosphate + Orthophosphate + 2 H2O (R05838, EC 2.6.99.2). Catalysed by pyridoxine 5-phosphate synthase: pdxJ (Q425_29720).
7. Pyridoxine phosphate => Pyridoxal phosphate. Pyridoxine phosphate + Oxygen <=> Hydrogen peroxide + Pyridoxal phosphate (R00278, EC 1.4.3.5). Catalysed by pyridoxamine 5'-phosphate oxidase: pdxH (Q425_32310).

## Further reactions
- O-Phospho-4-hydroxy-L-threonine => 4-Hydroxy-L-threonine. O-Phospho-4-hydroxy-L-threonine + H2O <=> 4-Hydroxy-L-threonine + Orthophosphate (R05086, EC 4.2.3.1). Catalysed by threonine synthase: thrC (Q425_25950).
- Pyridoxal => Pyridoxal phosphate. ATP + Pyridoxal <=> ADP + Pyridoxal phosphate (R00174, EC 2.7.1.35). Catalysed by pyridoxine kinase: pdxK (Q425_27920).
- Pyridoxine <=> Pyridoxal. Pyridoxine + Oxygen <=> Pyridoxal + Hydrogen peroxide (R01711, EC 1.4.3.5). Catalysed by pyridoxamine 5'-phosphate oxidase: pdxH.
- Pyridoxine => Pyridoxine phosphate. ATP + Pyridoxine <=> ADP + Pyridoxine phosphate (R01909, EC 2.7.1.35). Catalysed by pyridoxine kinase: pdxK.
- Pyridoxamine phosphate => Pyridoxal phosphate. Pyridoxamine phosphate + H2O + Oxygen <=> Pyridoxal phosphate + Ammonia + Hydrogen peroxide (R00277, EC 1.4.3.5). Catalysed by pyridoxamine 5'-phosphate oxidase: pdxH.
- Pyridoxamine <=> Pyridoxal. Pyridoxamine + H2O + Oxygen <=> Pyridoxal + Ammonia + Hydrogen peroxide (R01710, EC 1.4.3.5). Catalysed by pyridoxamine 5'-phosphate oxidase: pdxH.
- Pyridoxamine => Pyridoxamine phosphate. ATP + Pyridoxamine <=> ADP + Pyridoxamine phosphate (R02493, EC 2.7.1.35). Catalysed by pyridoxine kinase: pdxK.
